Organism: Desulfitobacterium hafniense Y51. Proteins placed by automatic annotation (unreviewed entries).

Sub-pathway: alpha-ribazole from 5,6-dimethylbenzimidazole
Step 1 of 2: nicotinate-nucleotide--dimethylbenzimidazole phosphoribosyltransferase (EC 2.4.2.21). Genes: cobT (DSY2114, Q24VN9)
  5,6-dimethylbenzimidazole + nicotinate beta-D-ribonucleotide = alpha-ribazole 5'-phosphate + nicotinate + H(+) [RHEA:11196]

Pathway: alpha-ribazole biosynthesis (nucleoside biosynthesis) in Desulfitobacterium hafniense Y51.
